Organism: Candidatus Nitrosocosmicus oleophilus. Proteins placed by automatic annotation (unreviewed entries).

Member: purine-nucleoside phosphorylase (EC 2.4.2.1). Genes: mtnP (NMY3_03319, A0A654M472)
  a purine D-ribonucleoside + phosphate = a purine nucleobase + alpha-D-ribose 1-phosphate [RHEA:19805]

Pathway: purine nucleoside salvage (purine metabolism) in Candidatus Nitrosocosmicus oleophilus.
